CDP-diacylglycerol biosynthesis in Roseicella aquatilis

Class: Phospholipid metabolism. Proteins placed by automatic annotation (unreviewed entries).

Sub-pathway: CDP-diacylglycerol from sn-glycerol 3-phosphate
Step 3 of 3: phosphatidate cytidylyltransferase (EC 2.7.7.41). Genes: EXY23_22230 (A0A4R4D648)
  a 1,2-diacyl-sn-glycero-3-phosphate + CTP + H(+) = a CDP-1,2-diacyl-sn-glycerol + diphosphate [RHEA:16229]
